MapMan bin: RNA processing > RNA 3'-end processing > mRNA polyadenylation > Cleavage and Polyadenylation Specificity Factor (CPSF) complex > ubiquitin ligase component PQT3/MPE1
Species: Petunia axillaris
Database: MapMan bin assignment (PLAZA 5.0)
Identifier: 16.3.1.2.8
Parent bin: RNA processing > RNA 3'-end processing > mRNA polyadenylation > Cleavage and Polyadenylation Specificity Factor (CPSF) complex

Genes assigned to this bin (4):
Peaxi162Scf01662g00119, Peaxi162Scf00076g00915, Peaxi162Scf00076g00063, Peaxi162Scf01003g00012
